Pathway: Carbapenem biosynthesis - Actinomadura citrea
KEGG pathway acir00332
Organism: Actinomadura citrea (Prokaryotes > Bacteria > Actinomycetota > Actinomadura)
The steps and any description are KEGG's general ones. This genome's genes are matched to them by orthology.
Class: Metabolism > Biosynthesis of other secondary metabolites

[Reactions]
* L-Glutamate => L-Glutamyl 5-phosphate. ATP + L-Glutamate <=> ADP + L-Glutamyl 5-phosphate (R00239, EC 2.7.2.11). Catalysed by glutamate 5-kinase: proB (OG979_29055).
* L-Glutamyl 5-phosphate => L-Glutamate 5-semialdehyde. L-Glutamate 5-semialdehyde + Orthophosphate + NADP+ <=> L-Glutamyl 5-phosphate + NADPH + H+ (R03313, EC 1.2.1.41). Catalysed by glutamate-5-semialdehyde dehydrogenase: OG979_29060.
